Organism: Dyella thiooxydans ATSB10, genome GCF_001641285.1 (Gammaproteobacteria); 5 of 8 orthologous groups of one pathway present.

- PdxB, 4-phosphoerythronate dehydrogenase (COG1052; EC 1.1.1.290): ATSB10_RS01575 (WP_083966035.1, 339 aa)
- dxs, Deoxyxylulose-5-phosphate synthase (COG1154; EC 2.2.1.7): ATSB10_RS18435 (WP_063674580.1, 629 aa)
- pdxA, 4-hydroxy-L-threonine phosphate dehydrogenase PdxA (COG1995; EC 1.1.1.262): ATSB10_RS11110 (WP_063672837.1, 332 aa)
- pdxJ, Pyridoxine 5'-phosphate synthase PdxJ (COG0854; EC 2.6.99.2): ATSB10_RS14305 (WP_063673431.1, 247 aa)
- pdxH, Pyridoxine/pyridoxamine 5'-phosphate oxidase (COG0259; EC 1.4.3.5): ATSB10_RS18155 (WP_063674118.1, 195 aa)
Not found in this genome: pdxK (COG2240), SNZ1 (COG0214), SNZ2 (COG0311)

Pathway or system: Pyridoxal phosphate biosynthesis.
